Lipopolysaccharide Biosynthesis / Recycling in Spongiibacter marinus DSM 19753
Subsystem of EMBL GEMs Spongiibacter marinus DSM 19753, a genome-scale metabolic model of Spongiibacter marinus DSM 19753. It holds 15 reactions and 15 genes.
The model file names no subsystems; reactions are grouped by the subsystem or pathway that their identifiers have in BiGG, VMH, KEGG or MetaCyc, so a group may be only a fragment of its pathway.

1. 3-deoxy -D-manno-octulosonic -acid 8-phosphate synthase (KDOPS), EC 2.5.1.55
   D-Arabinose 5-phosphate + H2O + Phosphoenolpyruvate → 3-Deoxy-D-manno-octulosonate 8-phosphate + Phosphate  (cytosol)
   Genes: WP_027875022.1

2. 3-deoxy-manno-octulosonate-8-phosphatase (KDOPP), EC 3.1.3.45
   H2O + 3-Deoxy-D-manno-octulosonate 8-phosphate → 3-Deoxy-D-manno-2-octulosonate + Phosphate  (cytosol)
   Genes: WP_027874565.1

3. 3-deoxy-manno-octulosonate cytidylyltransferase (KDOCT2), EC 2.7.7.38
   CTP + 3-Deoxy-D-manno-2-octulosonate → CMP-3-deoxy-D-manno-octulosonate + Diphosphate  (cytosol)
   Genes: WP_027872580.1

4. 3-deoxy-D-manno-octulosonic acid transferase (MOAT), EC 2.4.99.12
   CMP-3-deoxy-D-manno-octulosonate + 2,3,2'3'-Tetrakis(beta-hydroxymyristoyl)-D-glucosaminyl-1,6-beta-D-glucosamine 1,4'-bisphosphate → CMP + H+ + KDO-lipid IV(A)  (cytosol)
   Genes: WP_027873333.1

5. 3-deoxy-D-manno-octulosonic acid transferase (MOAT2), EC 2.4.99.13
   CMP-3-deoxy-D-manno-octulosonate + KDO-lipid IV(A) → CMP + H+ + KDO(2)-lipid IV(A)  (cytosol)
   Genes: WP_027873333.1

6. Endotoxin Synthesis (lauroyl transferase) (EDTXS1), EC 2.3.1.241
   Dodecanoyl-ACP (n-C12:0ACP) + KDO(2)-lipid IV(A) → Acyl carrier protein + KDO(2)-lipid IV(A) with laurate  (cytosol)
   Genes: WP_084498102.1

7. UDP-N-acetylglucosamine acyltransferase (UAGAAT), EC 2.3.1.129
   (R)-3-Hydroxytetradecanoyl-[acyl-carrier protein] + UDP-N-acetyl-D-glucosamine ⇌ Acyl carrier protein + UDP-3-O-(3-hydroxytetradecanoyl)-N-acetylglucosamine  (cytosol)
   Genes: WP_036255992.1 or (WP_022957235.1 and WP_036255992.1)

8. UDP-3-O-acetylglucosamine deacetylase (UHGADA), EC 3.5.1.108
   H2O + UDP-3-O-(3-hydroxytetradecanoyl)-N-acetylglucosamine → Acetate + UDP-3-O-(3-hydroxytetradecanoyl)-D-glucosamine  (cytosol)
   Genes: WP_027874531.1

9. UDP-3-O-(3-hydroxymyristoyl)glucosamine acyltransferase (U23GAAT), EC 2.3.1.191
   (R)-3-Hydroxytetradecanoyl-[acyl-carrier protein] + UDP-3-O-(3-hydroxytetradecanoyl)-D-glucosamine → Acyl carrier protein + H+ + UDP-2,3-bis(3-hydroxytetradecanoyl)glucosamine  (cytosol)
   Genes: WP_027873617.1

10. Lipid A disaccaride synthase (LPADSS), EC 2.4.1.182
   2,3-Bis(3-hydroxytetradecanoyl)-beta-D-glucosaminyl 1-phosphate + UDP-2,3-bis(3-hydroxytetradecanoyl)glucosamine → H+ + Lipid A Disaccharide + UDP  (cytosol)
   Genes: WP_027873620.1

11. Tetraacyldisaccharide 4'kinase (TDSK), EC 2.7.1.130
   ATP + Lipid A Disaccharide → ADP + H+ + 2,3,2'3'-Tetrakis(beta-hydroxymyristoyl)-D-glucosaminyl-1,6-beta-D-glucosamine 1,4'-bisphosphate  (cytosol)
   Genes: WP_051170937.1

12. UDP-sugar hydrolase (USHD), EC 3.6.1.54
   H2O + UDP-2,3-bis(3-hydroxytetradecanoyl)glucosamine → 2 H+ + 2,3-Bis(3-hydroxytetradecanoyl)-beta-D-glucosaminyl 1-phosphate + UMP  (cytosol)
   Genes: WP_027873512.1 or WP_027873893.1

13. Endotoxin Synthesis (myristoyl transferase) (EDTXS2), EC 2.3.1.243
   KDO(2)-lipid IV(A) with laurate + Myristoyl-ACP (n-C14:0ACP) → Acyl carrier protein + KDO(2)-lipid (A)  (cytosol)

14. Lipid A transport via ABC system (periplasm) (LIPAabcpp)
   ATP [cytosol] + H2O [cytosol] + KDO(2)-lipid (A) [cytosol] → ADP [cytosol] + H+ [cytosol] + Phosphate [cytosol] + KDO(2)-lipid (A) [periplasm]
   Genes: WP_027874191.1 or WP_027874374.1

15. Lipid A transport via vector (periplasm to extracellular) (LIPAtex)
   KDO(2)-lipid (A) [periplasm] → KDO(2)-lipid (A) [extracellular space]

Genes: WP_084498102.1, WP_027872580.1, WP_027874565.1, WP_027875022.1, WP_027874191.1, WP_027874374.1, WP_027873620.1, WP_027873333.1, WP_051170937.1, WP_027873617.1, WP_036255992.1, WP_022957235.1, WP_027874531.1, WP_027873512.1, WP_027873893.1